L-leucine biosynthesis in Paracoccus aestuarii

Class: Amino-acid biosynthesis. Proteins placed by automatic annotation (unreviewed entries).

Sub-pathway: L-leucine from 3-methyl-2-oxobutanoate
Step 1 of 4: 2-isopropylmalate synthase (EC 2.3.3.13). Genes: leuA (D3P06_11825, A0A418ZUW6)
  3-methyl-2-oxobutanoate + acetyl-CoA + H2O = (2S)-2-isopropylmalate + CoA + H(+) [RHEA:21524]
Step 2 of 4: 3-isopropylmalate dehydratase (EC 4.2.1.33). Genes: leuC (D3P06_00420, A0A419A2W3), leuD (D3P06_00410, A0A419A369)
  (2R,3S)-3-isopropylmalate = (2S)-2-isopropylmalate [RHEA:32287]
Step 3 of 4: 3-isopropylmalate dehydrogenase (EC 1.1.1.85). Genes: leuB (D3P06_09830, A0A418ZVI6)
  (2R,3S)-3-isopropylmalate + NAD(+) = 4-methyl-2-oxopentanoate + CO2 + NADH [RHEA:32271]
Step 4 of 4: branched-chain-amino-acid transaminase (EC 2.6.1.42). Genes: ilvE (D3P06_15055, A0A418ZSC9)
  L-isoleucine + 2-oxoglutarate = (S)-3-methyl-2-oxopentanoate + L-glutamate [RHEA:24801]
  L-leucine + 2-oxoglutarate = 4-methyl-2-oxopentanoate + L-glutamate [RHEA:18321]
  L-valine + 2-oxoglutarate = 3-methyl-2-oxobutanoate + L-glutamate [RHEA:24813]
